MapMan bin: RNA biosynthesis > RNA polymerase III-dependent transcription > TFIIIe transcription factor complex
Species: Petunia axillaris
Database: MapMan bin assignment (PLAZA 5.0)
Identifier: 15.4.5
Parent bin: RNA biosynthesis > RNA polymerase III-dependent transcription
Child terms with annotated genes: RNA biosynthesis > RNA polymerase III-dependent transcription > TFIIIe transcription factor complex > component RPC82 (2); RNA biosynthesis > RNA polymerase III-dependent transcription > TFIIIe transcription factor complex > component RPC34 (2); RNA biosynthesis > RNA polymerase III-dependent transcription > TFIIIe transcription factor complex > component RPC31 (1)

RNA biosynthesis > RNA polymerase III-dependent transcription > TFIIIe transcription factor complex > component RPC82 (2):
Peaxi162Scf00848g00012, Peaxi162Scf00848g00015

RNA biosynthesis > RNA polymerase III-dependent transcription > TFIIIe transcription factor complex > component RPC34 (2):
Peaxi162Scf00053g00522, Peaxi162Scf00573g00044

RNA biosynthesis > RNA polymerase III-dependent transcription > TFIIIe transcription factor complex > component RPC31 (1):
Peaxi162Scf00152g00734
